L-kynurenine degradation in Syrrhaptes paradoxus

Class: Amino-acid degradation. Proteins placed by automatic annotation (unreviewed entries).

Sub-pathway: kynurenate from L-kynurenine
Step 1 of 2: kynurenine--oxoglutarate transaminase (EC 2.6.1.7); cysteine-S-conjugate beta-lyase (EC 4.4.1.13); kynurenine--glyoxylate transaminase (EC 2.6.1.63). Genes: Kyat3 (SYRPAR_R03589, A0A7L3ATW0)
  L-kynurenine + 2-oxoglutarate = kynurenate + L-glutamate + H2O [RHEA:65560]
  an S-substituted L-cysteine + H2O = a thiol + pyruvate + NH4(+) [RHEA:18121]
  L-kynurenine + glyoxylate = kynurenate + glycine + H2O [RHEA:65896]
  3-hydroxy-L-kynurenine + glyoxylate = xanthurenate + glycine + H2O [RHEA:65900]
